A KEGG organism pathway
Organism: Porphyrobacter sp. LM 6 (Prokaryotes > Bacteria > Alphaproteobacteria > Porphyrobacter)
Derived from the reference map by orthology, which does not show that the pathway is active here.

Reactions:
- Limonene-1,2-epoxide => Limonene-1,2-diol. Limonene-1,2-epoxide + H2O <=> Limonene-1,2-diol (R05784, EC 3.3.2.8). Catalysed by limonene-1,2-epoxide hydrolase: BG023_11298.
- (4S)-Limonene-1,2-epoxide => (1R,2R,4S)-Limonene-1,2-diol. (4S)-Limonene-1,2-epoxide + H2O <=> (1R,2R,4S)-Limonene-1,2-diol (R09387, EC 3.3.2.8). Catalysed by limonene-1,2-epoxide hydrolase: BG023_11298.

Compounds on the reference map, across all species:
(S)-Limonene; (-)-trans-Carveol; (-)-Carvone; (-)-Perillyl alcohol; Perillyl aldehyde; (R)-Limonene; Limonene-1,2-epoxide; Limonene-1,2-diol; (+)-(S)-Carvone; (4R,6R)-cis-Carveol; (1R,2R,4R)-Dihydrocarveol; (1R,2S,4R)-Neo-dihydrocarveol; (1R,4R)-Dihydrocarvone; (1S,2S,4R)-Iso-dihydrocarveol; (1S,2R,4R)-Neoiso-dihydrocarveol; (1S,4R)-Iso-dihydrocarvone; (4R,7R)-4-Isopropenyl-7-methyl-2-oxo-oxepanone; (3S,6R)-6-Isopropenyl-3-methyl-2-oxo-oxepanone; (3R)-6-Hydroxy-3-isopropenyl-heptanoate; (3R)-3-Isopropenyl-6-oxoheptanoate; (5R)-6-Hydroxy-5-isopropenyl-2-methylhexanoate; (3R)-3-Isopropenyl-6-oxoheptanoyl-CoA; (4S,6S)-cis-Carveol; (+)-trans-Carveol; (1R,2S,4S)-Neoiso-dihydrocarveol; (1R,2R,4S)-Iso-dihydrocarveol; (1R,4S)-Iso-dihydrocarvone; (1S,2S,4S)-Dihydrocarveol; (4S,7R)-4-Isopropenyl-7-methyl-2-oxo-oxepanone; (1S,4S)-Dihydrocarvone; (1S,2R,4S)-Neo-dihydrocarveol; (3S)-6-Hydroxy-3-isopropenyl-heptanoate; (3S,6S)-6-Isopropenyl-3-methyl-2-oxo-oxepanone; (3S)-3-Isopropenyl-6-oxoheptanoate; (5S)-6-Hydroxy-5-isopropenyl-2-methylhexanoate; (3S)-3-Isopropenyl-6-oxoheptanoyl-CoA; Perillic acid; Perillyl-CoA; 2-Hydroxy-4-isopropenylcyclohexane-1-carboxyl-CoA; 4-Isopropenyl-2-oxy-cyclohexanecarboxyl-CoA; 3-Isopropenylpimelyl-CoA; (1S,4R)-1-Hydroxy-2-oxolimonene; (4R)-7-Hydroxy-4-isopropenyl-7-methyl-2-oxo-oxepanone; (4S)-Limonene-1,2-epoxide; (1R,2R,4S)-Limonene-1,2-diol; (1R,4S)-1-Hydroxy-2-oxolimonene; (4S)-7-Hydroxy-4-isopropenyl-7-methyl-2-oxo-oxepanone

This pathway is Limonene and pinene degradation - Porphyrobacter sp. LM 6.
KEGG pathway porl00903
Class: Metabolism > Metabolism of terpenoids and polyketides
